# Biotin metabolism - Caldicellulosiruptor hydrothermalis
KEGG pathway chd00780
Organism: Caldicellulosiruptor hydrothermalis (Prokaryotes > Bacteria > other Bacillota > Caldicellulosiruptor)
Genes are placed on KEGG's reference pathway by orthology. The organism may not use every step.
Class: Metabolism > Metabolism of cofactors and vitamins

Biotin (vitamin H or vitamin B7) is the essential cofactor of biotin-dependent carboxylases, such as pyruvate carboxylase and acetyl-CoA carboxylase. Mammals cannot synthesize biotin, while in bacteria, fungi, and plants it is synthesized from pimelate thioester through different pathways. In E. coli and many organisms, pimelate thioester is derived from malonyl-ACP. The pathway starts with the methylation to malonyl-ACP methyl ester, followed by the fatty acid chain elongation cycle to form pimeloyl-ACP methyl ester, which is then demethylated to form pimeloyl-ACP. Pimeloyl-ACP is converted to biotin through the final four steps in the biotin bicyclic ring assembly, which are conserved among biotin-producing organisms. In B. subtilis, biotin is derived from pimeloyl-ACP formed by oxidative cleavage of long-chain acyl-ACPs. Some bacteria synthesize biotin from pimeloyl-CoA derived from pimelate. Biotin is covalently attached to biotin-dependent carboxylase by biotin protein ligase, also known as holocarboxylase synthase in mammals, to form an active holocarboxylase. After degradation of the biotinylated carboxylase into biocytin, it is further degraded by biotinidase to release free biotin, which is recycled in holocarboxylase synthesis. Biotin is catabolized by beta-oxidation of the valeric acid side chain or oxidation of sulfur in the heterocyclic ring.

Pimeloyl-ACP biosynthesis, BioC-BioH pathway, malonyl-ACP => pimeloyl-ACP (module M00572, partly present)
1) Malonyl-[acyl-carrier protein] => Malonyl-[acp] methyl ester. Reaction R09543. No gene is listed for this step.
2) Malonyl-[acp] methyl ester => 3-Ketoglutaryl-[acp] methyl ester. Malonyl-[acp] methyl ester + Malonyl-[acyl-carrier protein] <=> 3-Ketoglutaryl-[acp] methyl ester + CO2 + Acyl-carrier protein (R10115, EC 2.3.1.179). Catalysed by 3-oxoacyl-[acyl-carrier-protein] synthase II: Calhy_1576.
3) 3-Ketoglutaryl-[acp] methyl ester => 3-Hydroxyglutaryl-[acp] methyl ester. 3-Ketoglutaryl-[acp] methyl ester + NADPH + H+ <=> 3-Hydroxyglutaryl-[acp] methyl ester + NADP+ (R10116, EC 1.1.1.100). Catalysed by 3-oxoacyl-[acyl-carrier protein] reductase: Calhy_1578.
4) 3-Hydroxyglutaryl-[acp] methyl ester => Enoylglutaryl-[acp] methyl ester. 3-Hydroxyglutaryl-[acp] methyl ester <=> Enoylglutaryl-[acp] methyl ester + H2O (R10117, EC 4.2.1.59). Catalysed by 3-hydroxyacyl-[acyl-carrier-protein] dehydratase: Calhy_0709.
5) Enoylglutaryl-[acp] methyl ester => Glutaryl-[acp] methyl ester. Reaction R10118. No gene is listed for this step.
6) Glutaryl-[acp] methyl ester => 3-Ketopimeloyl-[acp] methyl ester. Glutaryl-[acp] methyl ester + Malonyl-[acyl-carrier protein] <=> 3-Ketopimeloyl-[acp] methyl ester + CO2 + Acyl-carrier protein (R10119, EC 2.3.1.179). Catalysed by 3-oxoacyl-[acyl-carrier-protein] synthase II: Calhy_1576.
7) 3-Ketopimeloyl-[acp] methyl ester => 3-Hydroxypimeloyl-[acp] methyl ester. 3-Ketopimeloyl-[acp] methyl ester + NADPH + H+ <=> 3-Hydroxypimeloyl-[acp] methyl ester + NADP+ (R10120, EC 1.1.1.100). Catalysed by 3-oxoacyl-[acyl-carrier protein] reductase: Calhy_1578.
8) 3-Hydroxypimeloyl-[acp] methyl ester => Enoylpimeloyl-[acp] methyl ester. 3-Hydroxypimeloyl-[acp] methyl ester <=> Enoylpimeloyl-[acp] methyl ester + H2O (R10121, EC 4.2.1.59). Catalysed by 3-hydroxyacyl-[acyl-carrier-protein] dehydratase: Calhy_0709.
9) Enoylpimeloyl-[acp] methyl ester => Pimeloyl-[acyl-carrier protein] methyl ester. Reaction R10122. No gene is listed for this step.
10) Pimeloyl-[acyl-carrier protein] methyl ester => Pimeloyl-[acyl-carrier protein]. Reaction R09725. No gene is listed for this step.

Biotin biosynthesis, pimeloyl-ACP/CoA => biotin (module M00123, partly present)
1) Pimeloyl-[acyl-carrier protein] => 8-Amino-7-oxononanoate. Reaction R10124. No gene is listed for this step.
2) New starting compound: Pimeloyl-CoA => 8-Amino-7-oxononanoate. Reaction R03210. No gene is listed for this step.
3) 8-Amino-7-oxononanoate => 7,8-Diaminononanoate. S-Adenosyl-L-methionine + 8-Amino-7-oxononanoate <=> S-Adenosyl-4-methylthio-2-oxobutanoate + 7,8-Diaminononanoate (R03231, EC 2.6.1.62). Catalysed by adenosylmethionine---8-amino-7-oxononanoate aminotransferase: Calhy_0299.
4) 7,8-Diaminononanoate => Dethiobiotin. ATP + 7,8-Diaminononanoate + CO2 <=> ADP + Orthophosphate + Dethiobiotin (R03182, EC 6.3.3.3). Catalysed by dethiobiotin synthetase: Calhy_0298.
5) Dethiobiotin => Biotin. Dethiobiotin + Sulfur donor + 2 S-Adenosyl-L-methionine + 2 e- + 2 H+ <=> Biotin + 2 L-Methionine + 2 5'-Deoxyadenosine (R01078, EC 2.8.1.6). Catalysed by biotin synthase: Calhy_0300, Calhy_2532.

Further reactions
- 8-Amino-7-(carboxyamino)nonanoate => Dethiobiotin. 8-Amino-7-(carboxyamino)nonanoate + ATP <=> Dethiobiotin + ADP + Orthophosphate (R12934, EC 6.3.3.3). Catalysed by dethiobiotin synthetase: Calhy_0298.
- Biotin => Biotinyl-5'-AMP. ATP + Biotin <=> Diphosphate + Biotinyl-5'-AMP (R01074, EC 6.3.4.15). Catalysed by BirA family transcriptional regulator, biotin operon repressor / biotin---[acetyl-CoA-carboxylase] ligase: Calhy_2408.
- Biotinyl-5'-AMP => Holo-[carboxylase]. Biotinyl-5'-AMP + Apo-[carboxylase] <=> AMP + Holo-[carboxylase] (R05145, EC 6.3.4.15). Catalysed by BirA family transcriptional regulator, biotin operon repressor / biotin---[acetyl-CoA-carboxylase] ligase: Calhy_2408.

Compounds on the reference map, across all species
L-Lysine; Urea; Biotin; 7,8-Diaminononanoate; Pimeloyl-CoA; 8-Amino-7-oxononanoate; Malonyl-[acyl-carrier protein]; Biotinyl-CoA; Dethiobiotin; Pimelate; Biocytin; Biotinyl-5'-AMP; Holo-[carboxylase]; Malonyl-[acp] methyl ester; Pimeloyl-[acyl-carrier protein]; Pimeloyl-[acyl-carrier protein] methyl ester; 3-Ketoglutaryl-[acp] methyl ester; 3-Hydroxyglutaryl-[acp] methyl ester; Enoylglutaryl-[acp] methyl ester; Glutaryl-[acp] methyl ester; 3-Ketopimeloyl-[acp] methyl ester; 3-Hydroxypimeloyl-[acp] methyl ester; Enoylpimeloyl-[acp] methyl ester; Bisnorbiotin; Tetranorbiotin; Biotin sulfoxide; Biotin sulfone; Long-chain acyl-[acyl-carrier protein]
